(8E,10E)-dodeca-8,10-dienol biosynthesis in Paragemmobacter aquarius
Subsystem of Gemmobacter-aquarius (paromita98/RECONSTRUCTION-OF-GENOME-SCALE-METABOLIC-MODEL), a genome-scale metabolic model of Paragemmobacter aquarius. It holds 59 reactions and 3 genes.

1. Succinyl-CoA:acetyl-CoA C-acyltransferase, EC 2.3.1.9, 2.3.1.16
   CoA + 3-Oxoadipyl-CoA -> Acetyl-CoA + Succinyl-CoA  (cytosol)

2. acetyl-CoA:propanoyl-CoA 2-C-acetyltransferase, EC 2.3.1.9, 2.3.1.16
   Acetyl-CoA + Propionyl-CoA <-> CoA + 2-Methylacetoacetyl-CoA  (cytosol)

3. butanoyl-CoA:acetyl-CoA C-butanoyltransferase, EC 2.3.1.9, 2.3.1.16
   Acetyl-CoA + Butyryl-CoA <-> CoA + 3-Oxohexanoyl-CoA  (cytosol)

4. (S)-Hydroxyhexanoyl-CoA:NAD+ oxidoreductase, EC 1.1.1.35
   NAD + (S)-Hydroxyhexanoyl-CoA <-> H+ + NADH + 3-Oxohexanoyl-CoA  (cytosol)
   Genes: NZ_CP028918_1_3273665_3275830

5. Octanoyl-CoA:acetyl-CoA C-acyltransferase, EC 2.3.1.9, 2.3.1.16
   Acetyl-CoA + Octanoyl-CoA <-> CoA + 3-Oxodecanoyl-CoA  (cytosol)

6. (S)-Hydroxydecanoyl-CoA:NAD+ oxidoreductase, EC 1.1.1.35
   NAD + (S)-Hydroxydecanoyl-CoA <-> H+ + NADH + 3-Oxodecanoyl-CoA  (cytosol)
   Genes: NZ_CP028918_1_3273665_3275830

7. myristoyl-CoA:acetylCoA C-myristoyltransferase, EC 2.3.1.9, 2.3.1.16
   Acetyl-CoA + Myristoyl-CoA <-> CoA + 3-Oxopalmitoyl-CoA  (cytosol)

8. (S)-3-Hydroxyhexadecanoyl-CoA:NAD+ oxidoreductase, EC 1.1.1.35
   NAD + (S)-3-Hydroxyhexadecanoyl-CoA <-> H+ + NADH + 3-Oxopalmitoyl-CoA  (cytosol)
   Genes: NZ_CP028918_1_3273665_3275830

9. Decanoyl-CoA:acetyl-CoA C-acyltransferase, EC 2.3.1.9, 2.3.1.16
   Acetyl-CoA + Decanoyl-CoA <-> CoA + 3-Oxododecanoyl-CoA  (cytosol)

10. (S)-3-Hydroxydodecanoyl-CoA:NAD+ oxidoreductase, EC 1.1.1.35
   NAD + (S)-3-Hydroxydodecanoyl-CoA <-> H+ + NADH + 3-Oxododecanoyl-CoA  (cytosol)
   Genes: NZ_CP028918_1_3273665_3275830

11. Hexanoyl-CoA:acetyl-CoA C-acyltransferase, EC 2.3.1.9, 2.3.1.16
   Acetyl-CoA + Hexanoyl-CoA <-> CoA + 3-Oxooctanoyl-CoA  (cytosol)

12. (S)-Hydroxyoctanoyl-CoA:NAD+ oxidoreductase, EC 1.1.1.35
   NAD + (S)-Hydroxyoctanoyl-CoA <-> H+ + NADH + 3-Oxooctanoyl-CoA  (cytosol)
   Genes: NZ_CP028918_1_3273665_3275830

13. rxn03796, EC 2.3.1.9, 2.3.1.16
   CoA + Benzoyl acetyl-CoA <-> H+ + Acetyl-CoA + Benzoyl-CoA  (cytosol)

14. Acyl-CoA:acetyl-CoA C-acyltransferase, EC 2.3.1.9, 2.3.1.16
   Acetyl-CoA + Acyl-CoA <-> CoA + 3-Oxoacyl-CoA  (cytosol)

15. (3S)-3-Hydroxyacyl-CoA:NAD+ oxidoreductase, EC 1.1.1.35
   NAD + (S)-3-Hydroxyacyl-CoA <-> H+ + NADH + 3-Oxoacyl-CoA  (cytosol)
   Genes: NZ_CP028918_1_3273665_3275830

16. Lauroyl-CoA:acetyl-CoA C-acyltransferase, EC 2.3.1.9, 2.3.1.16
   Acetyl-CoA + Lauroyl-CoA <-> CoA + 3-Oxotetradecanoyl-CoA  (cytosol)

17. (S)-3-Hydroxytetradecanoyl-CoA:NAD+ oxidoreductase, EC 1.1.1.35
   H+ + NADH + 3-Oxotetradecanoyl-CoA -> NAD + (S)-3-Hydroxytetradecanoyl-CoA  (cytosol)
   Genes: NZ_CP028918_1_3273665_3275830

18. (S)-3-Hydroxytetradecanoyl-CoA hydro-lyase, EC 4.2.1.17
   (S)-3-Hydroxytetradecanoyl-CoA <-> H2O + (2E)-Tetradecenoyl-CoA  (cytosol)
   Genes: NZ_CP028918_1_3273665_3275830

19. Tetradecanoyl-CoA:(acceptor) 2,3-oxidoreductase, EC 1.3.8.8
   H+ + FAD + Myristoyl-CoA <-> FADH2 + (2E)-Tetradecenoyl-CoA  (cytosol)
   Genes: NZ_CP028918_1_3268499_3270271

20. rxn07681, EC 2.3.1.9, 2.3.1.16
   Acetyl-CoA + OPC6-CoA <-> CoA + 3-Oxo-OPC8-CoA  (cytosol)

21. rxn07680, EC 1.1.1.35
   NAD + 3-Hydroxy-OPC8-CoA <-> H+ + NADH + 3-Oxo-OPC8-CoA  (cytosol)
   Genes: NZ_CP028918_1_3273665_3275830

22. rxn07685, EC 2.3.1.9, 2.3.1.16
   Acetyl-CoA + OPC4-CoA <-> CoA + 3-Oxo-OPC6-CoA  (cytosol)

23. rxn07684, EC 1.1.1.35
   NAD + 3-Hydroxy-OPC6-CoA <-> H+ + NADH + 3-Oxo-OPC6-CoA  (cytosol)
   Genes: NZ_CP028918_1_3273665_3275830

24. rxn07689, EC 2.3.1.9, 2.3.1.16
   Acetyl-CoA + (+)-7-Isojasmonic acid CoA <-> CoA + 3-Oxo-OPC4-CoA  (cytosol)

25. rxn07688, EC 1.1.1.35
   NAD + 3-Hydroxy-OPC4-CoA <-> H+ + NADH + 3-Oxo-OPC4-CoA  (cytosol)
   Genes: NZ_CP028918_1_3273665_3275830

26. rxn07727, EC 2.3.1.9, 2.3.1.16
   Acetyl-CoA + (4Z,7Z,10Z,13Z,16Z,19Z)-Docosahexaenoyl-CoA <-> CoA + (6Z,9Z,12Z,15Z,18Z,21Z)-3-Oxotetracosahexa-6,9,12,15,18,21-enoyl-CoA  (cytosol)

27. rxn07726, EC 1.1.1.35, 1.1.1.211
   NAD + (6Z,9Z,12Z,15Z,18Z,21Z)-3-Hydroxytetracosahexa-6,9,12,15,18,21- enoyl-CoA <-> H+ + NADH + (6Z,9Z,12Z,15Z,18Z,21Z)-3-Oxotetracosahexa-6,9,12,15,18,21-enoyl-CoA  (cytosol)
   Genes: NZ_CP028918_1_3273671_3275827

28. rxn07743, EC 2.3.1.9, 2.3.1.16
   Acetyl-CoA + (4Z,7Z,10Z,13Z,16Z)-Docosapentaenoyl-CoA <-> CoA + (6Z,9Z,12Z,15Z,18Z)-3-Oxotetracosapenta-6,9,12,15,18-enoyl-CoA  (cytosol)

29. rxn07742, EC 1.1.1.35, 1.1.1.211
   NAD + (6Z,9Z,12Z,15Z,18Z)-3-Hydroxytetracosapenta-6,9,12,15,18-enoyl-CoA <-> H+ + NADH + (6Z,9Z,12Z,15Z,18Z)-3-Oxotetracosapenta-6,9,12,15,18-enoyl-CoA  (cytosol)
   Genes: NZ_CP028918_1_3273671_3275827

30. 7-methyl-3-oxo-6-octenoyl-CoA:acetyl-CoA C-acyltransferase, EC 2.3.1.9, 2.3.1.16
   CoA + 7-Methyl-3-oxo-6-octenoyl-CoA <-> Acetyl-CoA + 5-Methylhex-4-enoyl-CoA  (cytosol)

31. 3-methylcrotonyl-CoA:acetyl-CoA C-acyltransferase, EC 2.3.1.9, 2.3.1.16
   CoA + 5-Methyl-3-oxo-4-hexenoyl-CoA <-> H+ + Acetyl-CoA + Dimethylacryloyl-CoA  (cytosol)

32. 3-Hydroxyisopentyl-CoA hydro-lyase, EC 4.2.1.17
   3-Hydroxyisovaleryl-CoA <-> H2O + H+ + Dimethylacryloyl-CoA  (cytosol)
   Genes: NZ_CP028918_1_3273665_3275830

33. 3-Hydroxypropionyl-CoA hydro-lyase, EC 4.2.1.17
   3-Hydroxypropanoyl-CoA <-> H2O + Acrylyl-CoA  (cytosol)
   Genes: NZ_CP028918_1_3273665_3275830

34. Octanoyl-CoA:oxygen 2-oxidoreductase, EC 1.3.8.8
   H+ + FAD + Octanoyl-CoA <-> FADH2 + (2E)-Octenoyl-CoA  (cytosol)
   Genes: NZ_CP028918_1_3268499_3270271

35. (S)-Hydroxyoctanoyl-CoA hydro-lyase, EC 4.2.1.17
   (S)-Hydroxyoctanoyl-CoA <-> H2O + (2E)-Octenoyl-CoA  (cytosol)
   Genes: NZ_CP028918_1_3273665_3275830

36. Lauroyl-CoA:(acceptor) 2,3-oxidoreductase, EC 1.3.8.8
   H+ + FAD + Lauroyl-CoA <-> FADH2 + (2E)-Dodecenoyl-CoA  (cytosol)
   Genes: NZ_CP028918_1_3268499_3270271

37. (S)-3-Hydroxydodecanoyl-CoA hydro-lyase, EC 4.2.1.17
   (S)-3-Hydroxydodecanoyl-CoA <-> H2O + (2E)-Dodecenoyl-CoA  (cytosol)
   Genes: NZ_CP028918_1_3273665_3275830

38. (2S,3S)-3-Hydroxy-2-methylbutanoyl-CoA hydro-liase, EC 4.2.1.17
   2-methyl-3-hydroxy-butyryl-CoA <-> H2O + Tiglyl-CoA  (cytosol)
   Genes: NZ_CP028918_1_3273665_3275830

39. Enoyl-CoA-hydratase-1, EC 4.2.1.17
   H2O + H+ + Tiglyl-CoA <-> 3-Hydroxy-2-methyl-butyryl-CoA  (cytosol)
   Genes: NZ_CP028918_1_3273665_3275830

40. (S)-3-Hydroxyisobutyryl-CoA hydro-lyase, EC 4.2.1.17
   H2O + Methacrylyl-CoA <-> (S)-3-Hydroxyisobutyryl-CoA  (cytosol)
   Genes: NZ_CP028918_1_3273665_3275830

41. (S)-3-Hydroxyhexadecanoyl-CoA hydro-lyase, EC 4.2.1.17
   (S)-3-Hydroxyhexadecanoyl-CoA <-> H2O + (2E)-Hexadecenoyl-CoA  (cytosol)
   Genes: NZ_CP028918_1_3273665_3275830

42. (S)-Hydroxydecanoyl-CoA hydro-lyase, EC 4.2.1.17
   (S)-Hydroxydecanoyl-CoA <-> H2O + (2E)-Decenoyl-CoA  (cytosol)
   Genes: NZ_CP028918_1_3273665_3275830

43. Decanoyl-CoA:(acceptor) 2,3-oxidoreductase, EC 1.3.8.8
   H+ + FAD + Decanoyl-CoA <-> FADH2 + (2E)-Decenoyl-CoA  (cytosol)
   Genes: NZ_CP028918_1_3268499_3270271

44. (S)-Hydroxyhexanoyl-CoA hydro-lyase, EC 4.2.1.17
   (S)-Hydroxyhexanoyl-CoA <-> H2O + (2E)-Hexenoyl-CoA  (cytosol)
   Genes: NZ_CP028918_1_3273665_3275830

45. Hexanoyl-CoA:(acceptor) 2,3-oxidoreductase, EC 1.3.8.8
   H+ + FAD + Hexanoyl-CoA <-> FADH2 + (2E)-Hexenoyl-CoA  (cytosol)
   Genes: NZ_CP028918_1_3268499_3270271

46. acetyl-CoA C-acyltransferase, putative / 3-ketoacyl-CoA thiolase, putative, EC 2.3.1.9, 2.3.1.16
   CoA + 3alpha,7alpha-Dihydroxy-5beta-24-oxocholestanoyl-CoA -> Propionyl-CoA + Chenodeoxyglycocholoyl-CoA  (cytosol)

47. cis-2-Methyl-5-isopropylhexa-2,5-dienoyl-CoA hydro-lyase, EC 4.2.1.17
   H2O + cis-2-Methyl-5-isopropylhexa-2,5-dienoyl-CoA <-> 3-Hydroxy-2,6-dimethyl-5-methylene-heptanoyl-CoA  (cytosol)
   Genes: NZ_CP028918_1_3273665_3275830

48. trans-2-Methyl-5-isopropylhexa-2,5-dienoyl-CoA hydro-lyase, EC 4.2.1.17
   H2O + trans-2-Methyl-5-isopropylhexa-2,5-dienoyl-CoA <-> 3-Hydroxy-2,6-dimethyl-5-methylene-heptanoyl-CoA  (cytosol)
   Genes: NZ_CP028918_1_3273665_3275830

49. (3S)-3-hydroxyacyl-CoA hydro-lyase, EC 4.2.1.17
   H2O + 5-Carboxy-2-pentenoyl-CoA <-> H+ + (3S)-3-Hydroxyadipyl-CoA  (cytosol)
   Genes: NZ_CP028918_1_3273665_3275830

50. (3S)-3-Hydroxyacyl-CoA hydro-lyase, EC 4.2.1.17
   (S)-3-Hydroxyacyl-CoA <-> H2O + trans-2-Enoyl-CoA  (cytosol)
   Genes: NZ_CP028918_1_3273665_3275830

51. (3R)-3-Hydroxyacyl-CoA hydro-lyase, EC 4.2.1.17
   (R)-3-Hydroxyacyl-CoA <-> H2O + cis-2,3-Dehydroacyl-CoA  (cytosol)
   Genes: NZ_CP028918_1_3273665_3275830

52. rxn07679, EC 4.2.1.17
   3-Hydroxy-OPC8-CoA <-> H2O + trans-2-Enoyl-OPC8-CoA  (cytosol)
   Genes: NZ_CP028918_1_3273665_3275830

53. rxn07683, EC 4.2.1.17
   3-Hydroxy-OPC6-CoA <-> H2O + trans-2-Enoyl-OPC6-CoA  (cytosol)
   Genes: NZ_CP028918_1_3273665_3275830

54. rxn07687, EC 4.2.1.17
   3-Hydroxy-OPC4-CoA <-> H2O + trans-2-Enoyl-OPC4-CoA  (cytosol)
   Genes: NZ_CP028918_1_3273665_3275830

55. 3-hydroxy-5-methylhex-4-enoyl-CoA hydro-lyase, EC 4.2.1.17
   H2O + (2E)-5-Methylhexa-2,4-dienoyl-CoA <-> 3-Hydroxy-5-methylhex-4-enoyl-CoA  (cytosol)
   Genes: NZ_CP028918_1_3273665_3275830

56. 3-hydroxyacyl-CoA dehydratase (3-hydroxyoctadecanoyl-CoA), EC 4.2.1.17
   (S)-3-Hydroxyoctadecanoyl-CoA <-> H2O + (2E)-Octadecenoyl-CoA  (cytosol)
   Genes: NZ_CP028918_1_3273665_3275830

57. 3-ketoacyl-CoA thiolase, EC 2.3.1.9, 2.3.1.16
   CoA + 3-Oxostearoyl-CoA -> H+ + Acetyl-CoA + Palmitoyl-CoA  (cytosol)

58. Palmitoyl-CoA:oxygen 2-oxidoreductase, EC 1.3.8.8
   H+ + FAD + Palmitoyl-CoA -> FADH2 + (2E)-Hexadecenoyl-CoA  (cytosol)
   Genes: NZ_CP028918_1_3268499_3270271

59. Enoyl-CoA hydratase, EC 4.2.1.17
   H2O + H+ + Methacrylyl-CoA <-> 3-Hydroxyisobutyryl-CoA  (cytosol)
   Genes: NZ_CP028918_1_3273665_3275830

Genes: NZ_CP028918_1_3268499_3270271, NZ_CP028918_1_3273665_3275830, NZ_CP028918_1_3273671_3275827